D-galactose detoxification

Organism: Calotropis gigantea
Source: CgiganteaCyc enzyme list, placed on PMN pathways by enzyme name (computationally predicted pathway/genome database)

Steps:
1. α-D-galactopyranose + ATP => H+ + α-D-galactose 1-phosphate + ADP (EC 2.7.1.6; GALACTOKIN-RXN)
   enzyme: galactokinase, encoded by CAL_G018922
2. H+ + α-D-galactose 1-phosphate + UTP => UDP-α-D-galactose + diphosphate (EC 2.7.7.10, 2.7.7.64; UTPHEXPURIDYLYLTRANS-RXN)
   enzyme: UDP-galactose pyrophosphorylase, encoded by CAL_G017019
3. UDP-α-D-galactose <=> UDP-α-D-glucose (EC 5.1.3.2; UDPGLUCEPIM-RXN)
   enzyme: UDP-glucose 4-epimerase, encoded by CAL_G005552, CAL_G018922, CAL_G005378, CAL_G001514

Genes (5): CAL_G018922, CAL_G017019, CAL_G005552, CAL_G005378, CAL_G001514

Identifier: PWY-3821
Synonyms: UDP-D-galatose biosynthesis (from D-galactose)
Pathway class: Detoxification
Linked pathways: UDP-α-D-glucose -> UDP-α-D-xylose biosynthesis -> sucrose biosynthesis I (from photosynthesis)
Evidence in the reference record: computational

Summary (from the reference record of this pathway):
Even at low concentrations, free galactose and its derivatives are toxic to plants. This has been shown to be due to the inhibition of incorporation of glucose into cellulose, which in turns results in an inhibition of elongation of growth. However the molecular basis galactose toxicity is unclear. Feeding inhibitory concentrations of external galactose to intact roots is linked to an increase in galactose-1-phosphate but a decrease of UDP-galactose. It was shown that galactose-1-phosphate can act as a competitive inhibitor of UTP:glucose-1-phosphate uridyl transferase thereby inhibiting the formation of UDP-glucose, a precursor of cellulose biosynthesis (note that it was subsequently argued that the concentration of galactose-1-phosphate used in the experiment is unlikely to be physiological [PMID 9225860]. Other studies using galactose-resistant cell lines offered UDP-galactose as the main toxic metabolite (resistant lines were characterized by increased levels of UDP-galactose-4-epimerase). Irrespective of the exact mode of toxicity, plants must exercise a tight control over the levels of free galactose and its phosphorylated derivatives. Although galactose degradation is often understood to occur via the transfer of the UDP moiety of UDP-glucose to galactose-1-phosphate to form UDP-galactose (Leloir pathway, see galactose degradation I (Leloir pathway)), the degradation of galactose has also been shown in plants to occur via the conversion of galactose-1-phosphate to UDP-galactose by an uridyltransferase using UTP as uridine diphosphate source. The uridylation of galactose-1-phosphate is followed by the epimerization of UDP-galactose into UDP-glucose which is thought to play a central role as 'branch point' metabolite (formation of glucose-1-phosphate for energy needs, synthesis of transportable sucrose, or cell-wall synthesis in developing seedlings).
